Pathway: Purine metabolism - Podarcis raffonei (Aeolian wall lizard)
KEGG pathway praf00230
Organism: Podarcis raffonei (Aeolian wall lizard) (Eukaryotes > Animals > Reptiles > Squamata)
Genes are placed on KEGG's reference pathway by orthology. The organism may not use every step.
Class: Metabolism > Nucleotide metabolism

## De novo purine biosynthesis, PRPP + glutamine => IMP (module M00048, complete in this genome)
1) 5-Phospho-alpha-D-ribose 1-diphosphate + L-Glutamine => 5-Phosphoribosylamine. 5-Phosphoribosylamine + Diphosphate + L-Glutamate <=> L-Glutamine + 5-Phospho-alpha-D-ribose 1-diphosphate + H2O (R01072, EC 2.4.2.14). Catalysed by amidophosphoribosyltransferase: PPAT (128420987).
2) 5-Phosphoribosylamine => 5'-Phosphoribosylglycinamide. ATP + 5-Phosphoribosylamine + Glycine <=> ADP + Orthophosphate + 5'-Phosphoribosylglycinamide (R04144, EC 6.3.4.13). Catalysed by phosphoribosylamine--glycine ligase / phosphoribosylglycinamide formyltransferase / phosphoribosylformylglycinamidine cyclo-ligase: 128412988, 128412989.
3) 5'-Phosphoribosylglycinamide => 5'-Phosphoribosyl-N-formylglycinamide. 10-Formyltetrahydrofolate + 5'-Phosphoribosylglycinamide <=> Tetrahydrofolate + 5'-Phosphoribosyl-N-formylglycinamide (R04325, EC 2.1.2.2). Catalysed by phosphoribosylamine--glycine ligase / phosphoribosylglycinamide formyltransferase / phosphoribosylformylglycinamidine cyclo-ligase: 128412988, 128412989.
4) 5'-Phosphoribosyl-N-formylglycinamide => 2-(Formamido)-N1-(5'-phosphoribosyl)acetamidine. ATP + 5'-Phosphoribosyl-N-formylglycinamide + L-Glutamine + H2O <=> ADP + Orthophosphate + 2-(Formamido)-N1-(5'-phosphoribosyl)acetamidine + L-Glutamate (R04463, EC 6.3.5.3). Catalysed by phosphoribosylformylglycinamidine synthase: PFAS (128399613).
5) 2-(Formamido)-N1-(5'-phosphoribosyl)acetamidine => Aminoimidazole ribotide. ATP + 2-(Formamido)-N1-(5'-phosphoribosyl)acetamidine <=> ADP + Orthophosphate + Aminoimidazole ribotide (R04208, EC 6.3.3.1). Catalysed by phosphoribosylamine--glycine ligase / phosphoribosylglycinamide formyltransferase / phosphoribosylformylglycinamidine cyclo-ligase: 128412988, 128412989.
6) Aminoimidazole ribotide => 5-Carboxyamino-1-(5-phospho-D-ribosyl)imidazole. Reaction R07404. No gene is listed for this step.
7) 5-Carboxyamino-1-(5-phospho-D-ribosyl)imidazole <=> 1-(5-Phospho-D-ribosyl)-5-amino-4-imidazolecarboxylate. Reaction R07405. No gene is listed for this step.
* Alternative to steps 6-7: Aminoimidazole ribotide <=> 1-(5-Phospho-D-ribosyl)-5-amino-4-imidazolecarboxylate. 1-(5-Phospho-D-ribosyl)-5-amino-4-imidazolecarboxylate <=> Aminoimidazole ribotide + CO2 (R04209, EC 4.1.1.21). Catalysed by phosphoribosylaminoimidazole carboxylase / phosphoribosylaminoimidazole-succinocarboxamide synthase: PAICS (128420983).
8) 1-(5-Phospho-D-ribosyl)-5-amino-4-imidazolecarboxylate <=> 1-(5'-Phosphoribosyl)-5-amino-4-(N-succinocarboxamide)-imidazole. ATP + 1-(5-Phospho-D-ribosyl)-5-amino-4-imidazolecarboxylate + L-Aspartate <=> ADP + Orthophosphate + 1-(5'-Phosphoribosyl)-5-amino-4-(N-succinocarboxamide)-imidazole (R04591, EC 6.3.2.6). Catalysed by phosphoribosylaminoimidazole carboxylase / phosphoribosylaminoimidazole-succinocarboxamide synthase: PAICS.
9) 1-(5'-Phosphoribosyl)-5-amino-4-(N-succinocarboxamide)-imidazole <=> 1-(5'-Phosphoribosyl)-5-amino-4-imidazolecarboxamide. 1-(5'-Phosphoribosyl)-5-amino-4-(N-succinocarboxamide)-imidazole <=> Fumarate + 1-(5'-Phosphoribosyl)-5-amino-4-imidazolecarboxamide (R04559, EC 4.3.2.2). Catalysed by adenylosuccinate lyase: ADSL (128422125).
10) 1-(5'-Phosphoribosyl)-5-amino-4-imidazolecarboxamide => 1-(5'-Phosphoribosyl)-5-formamido-4-imidazolecarboxamide. 10-Formyltetrahydrofolate + 1-(5'-Phosphoribosyl)-5-amino-4-imidazolecarboxamide <=> Tetrahydrofolate + 1-(5'-Phosphoribosyl)-5-formamido-4-imidazolecarboxamide (R04560, EC 2.1.2.3). Catalysed by phosphoribosylaminoimidazolecarboxamide formyltransferase / IMP cyclohydrolase: ATIC (128401421).
11) 1-(5'-Phosphoribosyl)-5-formamido-4-imidazolecarboxamide <=> IMP. IMP + H2O <=> 1-(5'-Phosphoribosyl)-5-formamido-4-imidazolecarboxamide (R01127, EC 3.5.4.10). Catalysed by phosphoribosylaminoimidazolecarboxamide formyltransferase / IMP cyclohydrolase: ATIC.

## Adenine ribonucleotide degradation, AMP => Urate (module M00958, complete in this genome)
1) AMP => IMP. AMP + H2O <=> IMP + Ammonia (R00181, EC 3.5.4.6). Catalysed by AMP deaminase: AMPD3 (128415265), AMPD2 (128415947), AMPD1 (128416209).
2) IMP => Inosine. IMP + H2O <=> Inosine + Orthophosphate (R01126, EC 3.1.3.5). Catalysed by 5'-nucleotidase: NT5M (128402209), NT5C (128407466), NT5C1B (128410132), NT5C2 (128414282), 128416424, NT5C1A (128418887), 128419964; 5'-nucleotidase: NT5E (128410310).
3) From the substrate of step 1: AMP => Adenosine. AMP + H2O <=> Adenosine + Orthophosphate (R00183, EC 3.1.3.5). Catalysed by 5'-nucleotidase: NT5M, NT5C, NT5C1B, NT5C2, 128416424, NT5C1A, 128419964; 5'-nucleotidase: NT5E.
4) Adenosine => Inosine. Adenosine + H2O <=> Inosine + Ammonia (R01560, EC 3.5.4.4). Catalysed by adenosine deaminase: ADA (128416405); purine-nucleoside/S-methyl-5'-thioadenosine phosphorylase / adenosine deaminase: LACC1 (128400119); adenosine deaminase CECR1: ADA2 (128422328).
5) Inosine <=> Hypoxanthine. Inosine + Orthophosphate <=> Hypoxanthine + alpha-D-Ribose 1-phosphate (R01863, EC 2.4.2.1). Catalysed by purine-nucleoside phosphorylase: PNP (128401023), 128416652; purine-nucleoside/S-methyl-5'-thioadenosine phosphorylase / adenosine deaminase: LACC1.
6) Hypoxanthine => Xanthine. Hypoxanthine + NAD+ + H2O <=> Xanthine + NADH + H+ (R01768, EC 1.17.1.4). Catalysed by xanthine dehydrogenase/oxidase: XDH (128411045). Alternatively: Hypoxanthine + Oxygen + H2O <=> Xanthine + Hydrogen peroxide (R01769, EC 1.17.3.2). Catalysed by xanthine dehydrogenase/oxidase: XDH.
7) Xanthine => Urate. Xanthine + NAD+ + H2O <=> Urate + NADH + H+ (R02103, EC 1.17.1.4). Catalysed by xanthine dehydrogenase/oxidase: XDH. Alternatively: Xanthine + H2O + Oxygen <=> Urate + Hydrogen peroxide (R02107, EC 1.17.3.2). Catalysed by xanthine dehydrogenase/oxidase: XDH.

## Adenine ribonucleotide biosynthesis, IMP => ADP,ATP (module M00049, complete in this genome)
1) IMP => N6-(1,2-Dicarboxyethyl)-AMP. GTP + IMP + L-Aspartate <=> GDP + Orthophosphate + N6-(1,2-Dicarboxyethyl)-AMP (R01135, EC 6.3.4.4). Catalysed by adenylosuccinate synthase: ADSS1 (128398479), 128404384, ADSS2 (128410887).
2) N6-(1,2-Dicarboxyethyl)-AMP => AMP. N6-(1,2-Dicarboxyethyl)-AMP <=> Fumarate + AMP (R01083, EC 4.3.2.2). Catalysed by adenylosuccinate lyase: ADSL.
3) AMP <=> ADP. ATP + AMP <=> 2 ADP (R00127, EC 2.7.4.3). Catalysed by adenylate kinase: 128405189, AK8 (128406340), AK1 (128406537), AK7 (128407369), AK5 (128415588), AK4 (128415647), AK2 (128418905), 128422454; adenylate kinase: AK6 (128423732); adenylate/nucleoside-diphosphate kinase: AK9 (128410424). Alternatively: Nucleoside triphosphate + AMP <=> NDP + ADP (R00333, EC 2.7.4.10). Catalysed by nucleoside-triphosphate--adenylate kinase: AK3 (128404991).
4) ADP <=> ATP. ATP + NDP <=> ADP + Nucleoside triphosphate (R00331, EC 2.7.4.6). Catalysed by nucleoside-diphosphate kinase: 128401825, NME3 (128402144), 128407398, NME1 (128407403), NME7 (128412791), 128421762; adenylate/nucleoside-diphosphate kinase: AK9.

## Guanine ribonucleotide biosynthesis, IMP => GDP,GTP (module M00050, complete in this genome)
1) IMP => Xanthosine 5'-phosphate. IMP + NAD+ + H2O <=> Xanthosine 5'-phosphate + NADH + H+ (R01130, EC 1.1.1.205). Catalysed by IMP dehydrogenase: IMPDH2 (128408542), IMPDH1 (128422452).
2) Xanthosine 5'-phosphate => GMP. ATP + Xanthosine 5'-phosphate + Ammonia <=> AMP + Diphosphate + GMP (R01230, EC 6.3.5.2). Catalysed by GMP synthase (glutamine-hydrolysing): GMPS (128414689). Alternatively: ATP + Xanthosine 5'-phosphate + L-Glutamine + H2O <=> AMP + Diphosphate + GMP + L-Glutamate (R01231, EC 6.3.5.2). Catalysed by GMP synthase (glutamine-hydrolysing): GMPS.
3) GMP <=> GDP. ATP + GMP <=> ADP + GDP (R00332, EC 2.7.4.8). Catalysed by guanylate kinase: GUK1 (128424094).
4) GDP <=> GTP. ATP + GDP <=> ADP + GTP (R00330, EC 2.7.4.6). Catalysed by nucleoside-diphosphate kinase: 128401825, NME3, 128407398, NME1, NME7, 128421762; adenylate/nucleoside-diphosphate kinase: AK9.

## Guanine ribonucleotide degradation, GMP => Urate (module M00959, complete in this genome)
1) GMP => Guanosine. GMP + H2O <=> Guanosine + Orthophosphate (R01227, EC 3.1.3.5). Catalysed by 5'-nucleotidase: NT5M, NT5C, NT5C1B, NT5C2, 128416424, NT5C1A, 128419964; 5'-nucleotidase: NT5E.
2) Guanosine <=> Guanine. Guanosine + Orthophosphate <=> Guanine + alpha-D-Ribose 1-phosphate (R02147, EC 2.4.2.1). Catalysed by purine-nucleoside phosphorylase: PNP, 128416652; purine-nucleoside/S-methyl-5'-thioadenosine phosphorylase / adenosine deaminase: LACC1.
3) Guanine => Xanthine. Guanine + H2O <=> Xanthine + Ammonia (R01676, EC 3.5.4.3). Catalysed by guanine deaminase: GDA (128423064).
4) Xanthine => Urate. Reaction R02103 (XDH), as in step 7 of module M00958. Alternatively: Reaction R02107 (XDH), as in step 7 of module M00958.

## Deoxyribonucleotide biosynthesis, ADP/GDP/CDP/UDP => dATP/dGTP/dCTP/dUTP (module M00053, complete in this genome)
1) ADP => dADP. dADP + Thioredoxin disulfide + H2O <=> Thioredoxin + ADP (R02017, EC 1.17.4.1). Catalysed by ribonucleoside-diphosphate reductase subunit M1: RRM1 (128412037); ribonucleoside-diphosphate reductase subunit M2: RRM2 (128410165), RRM2B (128417178).
2) dADP <=> dATP. ATP + dADP <=> ADP + dATP (R01137, EC 2.7.4.6). Catalysed by nucleoside-diphosphate kinase: 128401825, NME3, 128407398, NME1, NME7, 128421762; adenylate/nucleoside-diphosphate kinase: AK9.
3) New starting compound: GDP => dGDP. dGDP + Thioredoxin disulfide + H2O <=> GDP + Thioredoxin (R02019, EC 1.17.4.1). Catalysed by ribonucleoside-diphosphate reductase subunit M1: RRM1; ribonucleoside-diphosphate reductase subunit M2: RRM2, RRM2B.
4) dGDP <=> dGTP. ATP + dGDP <=> ADP + dGTP (R01857, EC 2.7.4.6). Catalysed by nucleoside-diphosphate kinase: 128401825, NME3, 128407398, NME1, NME7, 128421762; adenylate/nucleoside-diphosphate kinase: AK9.
5) New starting compound: CDP => dCDP. dCDP + Thioredoxin disulfide + H2O <=> Thioredoxin + CDP (R02024, EC 1.17.4.1). Catalysed by ribonucleoside-diphosphate reductase subunit M1: RRM1; ribonucleoside-diphosphate reductase subunit M2: RRM2, RRM2B.
6) dCDP => dCTP. ATP + dCDP <=> ADP + dCTP (R02326, EC 2.7.4.6). Catalysed by nucleoside-diphosphate kinase: 128401825, NME3, 128407398, NME1, NME7, 128421762; adenylate/nucleoside-diphosphate kinase: AK9.
7) New starting compound: UDP => dUDP. dUDP + Thioredoxin disulfide + H2O <=> Thioredoxin + UDP (R02018, EC 1.17.4.1). Catalysed by ribonucleoside-diphosphate reductase subunit M1: RRM1; ribonucleoside-diphosphate reductase subunit M2: RRM2, RRM2B.
8) dUDP => dUTP. ATP + dUDP <=> ADP + dUTP (R02331, EC 2.7.4.6). Catalysed by nucleoside-diphosphate kinase: 128401825, NME3, 128407398, NME1, NME7, 128421762; adenylate/nucleoside-diphosphate kinase: AK9.

## Purine degradation, xanthine => urea (module M00546, partly present)
1) Xanthine => Urate. Reaction R02103 (XDH), as in step 7 of module M00958. Alternatively: Reaction R02107 (XDH), as in step 7 of module M00958.
2) Urate => 5-Hydroxyisourate. Urate + Oxygen + H2O <=> 5-Hydroxyisourate + Hydrogen peroxide (R02106, EC 1.7.3.3). Catalysed by urate oxidase: 128415116.
3) 5-Hydroxyisourate => 5-Hydroxy-2-oxo-4-ureido-2,5-dihydro-1H-imidazole-5-carboxylate. Reaction R06601. No gene is listed for this step.
4) 5-Hydroxy-2-oxo-4-ureido-2,5-dihydro-1H-imidazole-5-carboxylate => (S)-Allantoin. Reaction R06604. No gene is listed for this step.
5) (S)-Allantoin <=> Allantoate. (S)-Allantoin + H2O <=> Allantoate (R02425, EC 3.5.2.5). Catalysed by allantoinase: 128414442.
6) Allantoate <=> Urea. Allantoate + H2O <=> (S)-Ureidoglycolate + Urea (R02422, EC 3.5.3.4). Catalysed by allantoicase: ALLC (128411347).

## Further reactions
* D-Ribose 5-phosphate => 5-Phospho-alpha-D-ribose 1-diphosphate. ATP + D-Ribose 5-phosphate <=> AMP + 5-Phospho-alpha-D-ribose 1-diphosphate (R01049, EC 2.7.6.1). Catalysed by ribose-phosphate pyrophosphokinase: 128406071, 128406706, PRPS2 (128413209).
* 1-(5'-Phosphoribosyl)-5-amino-4-imidazolecarboxamide <=> 5-Amino-4-imidazolecarboxyamide. 1-(5'-Phosphoribosyl)-5-amino-4-imidazolecarboxamide + Diphosphate <=> 5-Amino-4-imidazolecarboxyamide + 5-Phospho-alpha-D-ribose 1-diphosphate (R04378, EC 2.4.2.7). Catalysed by adenine phosphoribosyltransferase: APRT (128419377).
* Hypoxanthine => IMP. IMP + Diphosphate <=> Hypoxanthine + 5-Phospho-alpha-D-ribose 1-diphosphate (R01132, EC 2.4.2.8). Catalysed by hypoxanthine phosphoribosyltransferase: HPRT1 (128406717).
* Adenine <=> Deoxyadenosine. Deoxyadenosine + Orthophosphate <=> Adenine + 2-Deoxy-D-ribose 1-phosphate (R02557, EC 2.4.2.1). Catalysed by purine-nucleoside phosphorylase: PNP, 128416652.
* Deoxyadenosine => dAMP. ATP + Deoxyadenosine <=> ADP + dAMP (R02089, EC 2.7.1.76). Catalysed by deoxycitidine/deoxyadenosine/deoxyguanosine kinase: 128407943, DCK (128421505).
* dAMP <=> dADP. ATP + dAMP <=> ADP + dADP (R01547, EC 2.7.4.3). Catalysed by adenylate kinase: 128405189, AK8, AK1, AK7, AK5, AK4, AK2, 128422454; adenylate kinase: AK6; adenylate/nucleoside-diphosphate kinase: AK9.
* dAMP <=> Deoxyadenosine. dAMP + H2O <=> Deoxyadenosine + Orthophosphate (R02088, EC 3.1.3.5, 3.1.3.89). Catalysed by 5'-nucleotidase: NT5M, NT5C, NT5C1B, NT5C2, 128416424, NT5C1A, 128419964; 5'-deoxynucleotidase: HDDC2 (128410507); 5'-nucleotidase: NT5E.
* Deoxyadenosine => Deoxyinosine. Deoxyadenosine + H2O <=> Deoxyinosine + Ammonia (R02556, EC 3.5.4.4). Catalysed by adenosine deaminase: ADA; adenosine deaminase CECR1: ADA2.
* Deoxyinosine <=> Hypoxanthine. Deoxyinosine + Orthophosphate <=> Hypoxanthine + 2-Deoxy-D-ribose 1-phosphate (R02748, EC 2.4.2.1). Catalysed by purine-nucleoside phosphorylase: PNP, 128416652.
* Adenine => 8-Hydroxyadenine. Adenine + NAD+ + H2O <=> 8-Hydroxyadenine + NADH + H+ (R12987, EC 1.17.1.4). Catalysed by xanthine dehydrogenase/oxidase: XDH.
* 8-Hydroxyadenine => 2,8-Dihydroxyadenine. 8-Hydroxyadenine + NAD+ + H2O <=> 2,8-Dihydroxyadenine + NADH + H+ (R12988, EC 1.17.1.4). Catalysed by xanthine dehydrogenase/oxidase: XDH.
* 8-Hydroxyadenine => 2,8-Dihydroxyadenine. 8-Hydroxyadenine + H2O + Oxygen <=> 2,8-Dihydroxyadenine + Hydrogen peroxide (R12990, EC 1.17.3.2). Catalysed by xanthine dehydrogenase/oxidase: XDH.
* Adenine => 8-Hydroxyadenine. Adenine + H2O + Oxygen <=> 8-Hydroxyadenine + Hydrogen peroxide (R12989, EC 1.17.3.2). Catalysed by xanthine dehydrogenase/oxidase: XDH.
* AMP <=> Adenine. AMP + Diphosphate <=> Adenine + 5-Phospho-alpha-D-ribose 1-diphosphate (R00190, EC 2.4.2.7). Catalysed by adenine phosphoribosyltransferase: APRT.
* Adenosine <=> AMP. ATP + Adenosine <=> ADP + AMP (R00185, EC 2.7.1.20). Catalysed by adenosine kinase: ADK (128413707).
* Adenosine <=> Adenine. Adenosine + Orthophosphate <=> Adenine + alpha-D-Ribose 1-phosphate (R01561, EC 2.4.2.1). Catalysed by purine-nucleoside phosphorylase: PNP, 128416652; purine-nucleoside/S-methyl-5'-thioadenosine phosphorylase / adenosine deaminase: LACC1.
* Xanthine => Xanthosine 5'-phosphate. Xanthosine 5'-phosphate + Diphosphate <=> Xanthine + 5-Phospho-alpha-D-ribose 1-diphosphate (R02142, EC 2.4.2.8). Catalysed by hypoxanthine phosphoribosyltransferase: HPRT1.
* Xanthosine 5'-phosphate => Xanthosine. Xanthosine 5'-phosphate + H2O <=> Xanthosine + Orthophosphate (R02719, EC 3.1.3.5). Catalysed by 5'-nucleotidase: NT5M, NT5C, NT5C1B, NT5C2, 128416424, NT5C1A, 128419964; 5'-nucleotidase: NT5E.
* Xanthosine <=> Xanthine. Xanthosine + Orthophosphate <=> Xanthine + alpha-D-Ribose 1-phosphate (R02297, EC 2.4.2.1). Catalysed by purine-nucleoside phosphorylase: PNP, 128416652.
* ADP => AMP. ADP + H2O <=> AMP + Orthophosphate (R00122, EC 3.6.1.5). Catalysed by apyrase: ENTPD3 (128398280), ENTPD8 (128406827), ENTPD1 (128414376).
* P1,P4-Bis(5'-adenosyl)tetraphosphate => ATP. P1,P4-Bis(5'-adenosyl)tetraphosphate + H2O <=> ATP + AMP (R00184, EC 3.6.1.17). Catalysed by bis(5'-nucleosidyl)-tetraphosphatase: NUDT2 (128423611).
* ATP => ADP. ATP + H2O <=> ADP + Orthophosphate (R00086, EC 3.6.1.15, 3.6.1.5, 3.6.1.-). Catalysed by adenosinetriphosphatase: ENTPD2 (128406522); apyrase: ENTPD3, ENTPD8, ENTPD1; nucleoside-triphosphatase: NTPCR (128410818).
* ATP => AMP. ATP + H2O <=> AMP + Diphosphate (R00087, EC 3.6.1.9). Catalysed by ectonucleotide pyrophosphatase/phosphodiesterase family member 1/3: ENPP1 (128410540), ENPP3 (128410541).
* ATP => 3',5'-Cyclic AMP. ATP <=> 3',5'-Cyclic AMP + Diphosphate (R00089, EC 4.6.1.1). Catalysed by adenylate cyclase 1: ADCY1 (128398543); adenylate cyclase 2: ADCY2 (128418090); adenylate cyclase 3: ADCY3 (128411458); adenylate cyclase 4: ADCY4 (128399744); adenylate cyclase 5: ADCY5 (128421318); adenylate cyclase 6: ADCY6 (128405141); adenylate cyclase 7: ADCY7 (128419465); adenylate cyclase 8: ADCY8 (128417072); adenylate cyclase 9: ADCY9 (128401275); adenylate cyclase 10: ADCY10 (128415300).
* 3',5'-Cyclic AMP => AMP. 3',5'-Cyclic AMP + H2O <=> AMP (R00191, EC 3.1.4.17, 3.1.4.53). Catalysed by cAMP-specific phosphodiesterase 4: PDE4A (128404728), 128405772, PDE4B (128415643), PDE4D (128423519); cGMP-inhibited 3',5'-cyclic phosphodiesterase B: PDE3B (128415681); dual 3',5'-cyclic-AMP and -GMP phosphodiesterase 11: PDE11A (128424114); calcium/calmodulin-dependent 3',5'-cyclic nucleotide phosphodiesterase: PDE1C (128398534), PDE1B (128404359), 128409839, PDE1A (128423881); cGMP-dependent 3',5'-cyclic phosphodiesterase: PDE2A (128412431); high affinity cAMP-specific 3',5'-cyclic phosphodiesterase 7: PDE7B (128410566), PDE7A (128417403); high affinity cAMP-specific and IBMX-insensitive 3',5'-cyclic phosphodiesterase 8: PDE8A (128401722), PDE8B (128423045); cAMP and cAMP-inhibited cGMP 3',5'-cyclic phosphodiesterase 10: PDE10A (128410735); cGMP-inhibited 3',5'-cyclic phosphodiesterase A: PDE3A (128422698).
* GMP => IMP. IMP + Ammonia + NADP+ <=> GMP + NADPH + H+ (R01134, EC 1.7.1.7). Catalysed by GMP reductase: GMPR2 (128400555), GMPR (128417751).
* Guanine => GMP. GMP + Diphosphate <=> Guanine + 5-Phospho-alpha-D-ribose 1-diphosphate (R01229, EC 2.4.2.8). Catalysed by hypoxanthine phosphoribosyltransferase: HPRT1.
* GDP => GMP. GDP + H2O <=> GMP + Orthophosphate (R00328, EC 3.6.1.5, 3.6.1.6). Catalysed by apyrase: ENTPD3, ENTPD8, ENTPD1; ectonucleoside triphosphate diphosphohydrolase 5/6: ENTPD5 (128409333), ENTPD6 (128411321); soluble calcium-activated nucleotidase 1: CANT1 (128407338); ectonucleoside triphosphate diphosphohydrolase 4: ENTPD4 (128402411).
* dGTP => dGMP. dGTP + H2O <=> dGMP + Diphosphate (R01855, EC 3.6.1.-). Catalysed by XTP/dITP diphosphohydrolase: ITPA (128415219).
* dGMP <=> Deoxyguanosine. dGMP + H2O <=> Deoxyguanosine + Orthophosphate (R01968, EC 3.1.3.5, 3.1.3.89). Catalysed by 5'-nucleotidase: NT5M, NT5C, NT5C1B, NT5C2, 128416424, NT5C1A, 128419964; 5'-deoxynucleotidase: HDDC2; 5'-nucleotidase: NT5E.
* Deoxyguanosine <=> dGMP. ATP + Deoxyguanosine <=> ADP + dGMP (R01967, EC 2.7.1.113). Catalysed by deoxycitidine/deoxyadenosine/deoxyguanosine kinase: 128407943, DCK; deoxyguanosine kinase: DGUOK (128420062).
* dGMP <=> dGDP. ATP + dGMP <=> ADP + dGDP (R02090, EC 2.7.4.8). Catalysed by guanylate kinase: GUK1.
* N6-Succino-2-amino-2'-deoxyadenylate => dZMP. N6-Succino-2-amino-2'-deoxyadenylate <=> dZMP + Fumarate (R12851, EC 4.3.2.2). Catalysed by adenylosuccinate lyase: ADSL.
* dZMP => dZDP. dZMP + ATP <=> dZDP + ADP (R12852, EC 2.7.4.8). Catalysed by guanylate kinase: GUK1.
* dZDP => dZTP. dZDP + ATP <=> dZTP + ADP (R12853, EC 2.7.4.6). Catalysed by nucleoside-diphosphate kinase: 128401825, NME3, 128407398, NME1, NME7, 128421762.
* Deoxyguanosine <=> Guanine. Deoxyguanosine + Orthophosphate <=> Guanine + 2-Deoxy-D-ribose 1-phosphate (R01969, EC 2.4.2.1). Catalysed by purine-nucleoside phosphorylase: PNP, 128416652.
* GTP => GDP. GTP + H2O <=> GDP + Orthophosphate (R00335, EC 3.6.1.5). Catalysed by apyrase: ENTPD3, ENTPD8, ENTPD1.
* GTP => GMP. GTP + H2O <=> GMP + Diphosphate (R00426, EC 3.6.1.9). Catalysed by ectonucleotide pyrophosphatase/phosphodiesterase family member 1/3: ENPP1, ENPP3.
* Guanosine 3'-diphosphate 5'-triphosphate <=> Guanosine 3',5'-bis(diphosphate). Guanosine 3'-diphosphate 5'-triphosphate + H2O <=> Guanosine 3',5'-bis(diphosphate) + Orthophosphate (R03409, EC 3.6.1.11). Catalysed by exopolyphosphatase: PRUNE1 (128403737).
* Guanosine 3',5'-bis(diphosphate) <=> GDP. Guanosine 3',5'-bis(diphosphate) + H2O <=> GDP + Diphosphate (R00336, EC 3.1.7.2). Catalysed by guanosine-3',5'-bis(diphosphate) 3'-pyrophosphohydrolase: HDDC3 (128401565).
* GTP => 3',5'-Cyclic GMP. GTP <=> 3',5'-Cyclic GMP + Diphosphate (R00434, EC 4.6.1.1, 4.6.1.2). Catalysed by adenylate cyclase 1: ADCY1; adenylate cyclase 2: ADCY2; adenylate cyclase 3: ADCY3; adenylate cyclase 4: ADCY4; adenylate cyclase 5: ADCY5; adenylate cyclase 6: ADCY6; adenylate cyclase 7: ADCY7; adenylate cyclase 8: ADCY8; adenylate cyclase 9: ADCY9; adenylate cyclase 10: ADCY10; guanylate cyclase soluble subunit alpha: GUCY1A2 (128412606), GUCY1A1 (128420949); guanylate cyclase soluble subunit beta: 128410102, 128414581, GUCY1B1 (128420947); heat-stable enterotoxin receptor: GUCY2C (128422603); guanylate cyclase 2D/E: GUCY2D (128400131); guanylate cyclase 2F: 128412478; atrial natriuretic peptide receptor 1: NPR1 (128403685); atrial natriuretic peptide receptor 2: 128405339, NPR2 (128423595); guanylate cyclase 2G: 128413386.
* 3',5'-Cyclic GMP => GMP. 3',5'-Cyclic GMP + H2O <=> GMP (R01234, EC 3.1.4.17, 3.1.4.35). Catalysed by cGMP-inhibited 3',5'-cyclic phosphodiesterase B: PDE3B; dual 3',5'-cyclic-AMP and -GMP phosphodiesterase 11: PDE11A; calcium/calmodulin-dependent 3',5'-cyclic nucleotide phosphodiesterase: PDE1C, PDE1B, 128409839, PDE1A; rod cGMP-specific 3',5'-cyclic phosphodiesterase subunit beta: PDE6B (128405329); cone cGMP-specific 3',5'-cyclic phosphodiesterase subunit alpha': PDE6C (128414054); retinal rod rhodopsin-sensitive cGMP 3',5'-cyclic phosphodiesterase subunit delta: PDE6D (128414895); retinal rod rhodopsin-sensitive cGMP 3',5'-cyclic phosphodiesterase subunit gamma: PDE6G (128409583); retinal cone rhodopsin-sensitive cGMP 3',5'-cyclic phosphodiesterase subunit gamma: PDE6H (128422344); high affinity cGMP-specific 3',5'-cyclic phosphodiesterase 9: PDE9A (128413052); cGMP-specific 3',5'-cyclic phosphodiesterase: PDE5A (128421163); cGMP-dependent 3',5'-cyclic phosphodiesterase: PDE2A; cAMP and cAMP-inhibited cGMP 3',5'-cyclic phosphodiesterase 10: PDE10A; cGMP-inhibited 3',5'-cyclic phosphodiesterase A: PDE3A.
* GTP => P1,P4-Bis(5'-guanosyl) tetraphosphate. P1,P4-Bis(5'-guanosyl) tetraphosphate + H2O <=> GTP + GMP (R01232, EC 3.6.1.17). Catalysed by bis(5'-nucleosidyl)-tetraphosphatase: NUDT2.
* P1,P3-Bis(5'-adenosyl) triphosphate => ADP. P1,P3-Bis(5'-adenosyl) triphosphate + H2O <=> ADP + AMP (R00187, EC 3.6.1.29). Catalysed by bis(5'-adenosyl)-triphosphatase: FHIT (128408513); ectonucleotide pyrophosphatase/phosphodiesterase family member 4: ENPP4 (128416987).
* ITP => IDP. ITP + H2O <=> IDP + Orthophosphate (R00719, EC 3.6.1.5). Catalysed by apyrase: ENTPD3, ENTPD8, ENTPD1.
* IDP <=> ITP. ATP + IDP <=> ADP + ITP (R00722, EC 2.7.4.6). Catalysed by nucleoside-diphosphate kinase: 128401825, NME3, 128407398, NME1, NME7, 128421762; adenylate/nucleoside-diphosphate kinase: AK9.
* ITP => IMP. ITP + H2O <=> IMP + Diphosphate (R00720, EC 3.6.1.66). Catalysed by XTP/dITP diphosphohydrolase: ITPA.
* IDP => IMP. IDP + H2O <=> IMP + Orthophosphate (R00961, EC 3.6.1.5, 3.6.1.6, 3.6.1.64). Catalysed by apyrase: ENTPD3, ENTPD8, ENTPD1; ectonucleoside triphosphate diphosphohydrolase 5/6: ENTPD5, ENTPD6; soluble calcium-activated nucleotidase 1: CANT1; ectonucleoside triphosphate diphosphohydrolase 4: ENTPD4; U8 snoRNA-decapping enzyme: NUDT16 (128404757).
* ADP-ribose => D-Ribose 5-phosphate. ADP-ribose + H2O <=> AMP + D-Ribose 5-phosphate (R01054, EC 3.6.1.13, 3.6.1.53). Catalysed by manganese-dependent ADP-ribose/CDP-alcohol diphosphatase: ADPRM (128407580); ADP-ribose diphosphatase / 8-oxo-dGDP phosphatase / ADP-D-ribose pyrophosphorylase: NUDT5 (128422103); ADP-ribose diphosphatase: NUDT9 (128421391).
* alpha-D-Ribose 1-phosphate <=> D-Ribose 5-phosphate (R01057, EC 5.4.2.2, 5.4.2.7). Catalysed by phosphoglucomutase: PGM1 (128415661); phosphoglucomutase / phosphopentomutase: PGM2 (128421362).
* P1,P4-Bis(5'-xanthosyl) tetraphosphate => XTP. P1,P4-Bis(5'-xanthosyl) tetraphosphate + H2O <=> XTP + Xanthosine 5'-phosphate (R02805, EC 3.6.1.17). Catalysed by bis(5'-nucleosidyl)-tetraphosphatase: NUDT2.
* XTP => Xanthosine 5'-phosphate. XTP + H2O <=> Xanthosine 5'-phosphate + Diphosphate (R02720, EC 3.6.1.66). Catalysed by XTP/dITP diphosphohydrolase: ITPA.
* dIDP <=> dITP. ATP + dIDP <=> ADP + dITP (R03530, EC 2.7.4.6). Catalysed by nucleoside-diphosphate kinase: 128401825, NME3, 128407398, NME1, NME7, 128421762; adenylate/nucleoside-diphosphate kinase: AK9.
* dITP => 2'-Deoxyinosine 5'-phosphate. dITP + H2O <=> 2'-Deoxyinosine 5'-phosphate + Diphosphate (R03531, EC 3.6.1.66). Catalysed by XTP/dITP diphosphohydrolase: ITPA.
* dIDP => 2'-Deoxyinosine 5'-phosphate. dIDP + H2O <=> 2'-Deoxyinosine 5'-phosphate + Orthophosphate (R10235, EC 3.6.1.64). Catalysed by U8 snoRNA-decapping enzyme: NUDT16.
* Sulfate => Adenylyl sulfate. ATP + Sulfate <=> Diphosphate + Adenylyl sulfate (R00529, EC 2.7.7.4). Catalysed by 3'-phosphoadenosine 5'-phosphosulfate synthase: PAPSS2 (128413362), PAPSS1 (128421282).
* Adenylyl sulfate => 3'-Phosphoadenylyl sulfate. ATP + Adenylyl sulfate <=> ADP + 3'-Phosphoadenylyl sulfate (R00509, EC 2.7.1.25). Catalysed by 3'-phosphoadenosine 5'-phosphosulfate synthase: PAPSS2, PAPSS1.

## Compounds on the reference map, across all species
ATP; ADP; CO2; Ammonia; AMP; GDP; Glycine; DNA; GTP; RNA; Glyoxylate; 3'-Phosphoadenylyl sulfate; Adenosine 3',5'-bisphosphate; Sulfate; L-Glutamine; ITP; Urea; IDP; D-Ribose 5-phosphate; 5-Phospho-alpha-D-ribose 1-diphosphate; IMP; dATP; GMP; Adenine; Carbamoyl phosphate; dADP; Oxalate; Adenosine; Adenylyl sulfate; Guanine; Hypoxanthine; dGTP; HCO3-; Inosine; ADP-ribose; Deoxyguanosine; dAMP; dGDP; dGMP; Urate; Xanthine; Guanosine; Allantoate; Deoxyadenosine; 3',5'-Cyclic AMP; (S)-Ureidoglycolate; alpha-D-Ribose 1-phosphate; Xanthosine 5'-phosphate; XTP; Oxalureate; 3',5'-Cyclic GMP; Guanosine 3',5'-bis(diphosphate); P1,P4-Bis(5'-adenosyl)tetraphosphate; P1,P4-Bis(5'-guanosyl) tetraphosphate; dIDP; dITP; 3'-AMP; Oxamate; Xanthosine; (S)-Ureidoglycine; (R)(-)-Allantoin; (S)-Allantoin; 2',3'-Cyclic AMP; N-Formiminoglycine; 5-Phosphoribosylamine; Aminoimidazole ribotide; Adenosine tetraphosphate; Inosine 5'-tetraphosphate; N6-(1,2-Dicarboxyethyl)-AMP; 5'-Phosphoribosylglycinamide; 5-Amino-4-imidazolecarboxyamide; 5'-Phosphoribosyl-N-formylglycinamide; P1,P4-Bis(5'-xanthosyl) tetraphosphate; Guanosine 3'-diphosphate 5'-triphosphate; 2-(Formamido)-N1-(5'-phosphoribosyl)acetamidine; 1-(5'-Phosphoribosyl)-5-amino-4-imidazolecarboxamide; 1-(5'-Phosphoribosyl)-5-formamido-4-imidazolecarboxamide; 1-(5-Phospho-D-ribosyl)-5-amino-4-imidazolecarboxylate; 1-(5'-Phosphoribosyl)-5-amino-4-(N-succinocarboxamide)-imidazole; 5-Aminoimidazole; Deoxyinosine; Urate-3-ribonucleoside; 5-Ureido-4-imidazole carboxylate; 5-Amino-4-imidazole carboxylate; Acetyl adenylate; Guanosine 3'-phosphate; 2',3'-Cyclic GMP; Imidazolone; 2'-Deoxyinosine 5'-phosphate; P1,P3-Bis(5'-adenosyl) triphosphate; 5'-Benzoylphosphoadenosine; 5'-Butyrylphosphoinosine; 5-Hydroxyisourate; 5-Hydroxy-2-oxo-4-ureido-2,5-dihydro-1H-imidazole-5-carboxylate; 5-Carboxyamino-1-(5-phospho-D-ribosyl)imidazole; N6-Succino-2-amino-2'-deoxyadenylate; dZMP; dZDP; dZTP; 8-Hydroxyadenine; 2,8-Dihydroxyadenine

## Modules complete in this genome
* De novo purine biosynthesis, PRPP + glutamine => IMP (M00048)
* Adenine ribonucleotide biosynthesis, IMP => ADP,ATP (M00049)
* Guanine ribonucleotide biosynthesis, IMP => GDP,GTP (M00050)
* Deoxyribonucleotide biosynthesis, ADP/GDP/CDP/UDP => dATP/dGTP/dCTP/dUTP (M00053)
* PRPP biosynthesis, ribose-5P => PRPP (M00005)
* Guanine ribonucleotide degradation, GMP => Urate (M00959)
* Adenine ribonucleotide degradation, AMP => Urate (M00958)

## Related pathways
* Pentose phosphate pathway; Arginine biosynthesis; Alanine, aspartate and glutamate metabolism; Glycine, serine and threonine metabolism; Histidine metabolism; Glyoxylate and dicarboxylate metabolism; Thiamine metabolism; Riboflavin metabolism; Folate biosynthesis
